UMP biosynthesis via salvage pathway in Aureobasidium melanogenum CBS 110374

Class: Pyrimidine metabolism. Proteins placed by automatic annotation (unreviewed entries).

Sub-pathway: UMP from uridine
Step 1 of 1: uridine/cytidine kinase (EC 2.7.1.48). Genes: M437DRAFT_41227 (A0A074W216)
  uridine + ATP = UMP + ADP + H(+) [RHEA:16825]
  cytidine + ATP = CMP + ADP + H(+) [RHEA:24674]
